Organism: Sulfurifustis variabilis. Proteins placed by automatic annotation (unreviewed entries).

Member. Genes: SVA_2191 (A0A1B4VC54)
  C-terminal L-cysteinyl-[HypE protein] + carbamoyl phosphate + ATP + H2O = C-terminal S-carboxamide-L-cysteinyl-[HypE protein] + AMP + phosphate + diphosphate + H(+) [RHEA:55636]

Pathway: [NiFe] hydrogenase maturation (protein modification) in Sulfurifustis variabilis.
